Polypeptide chain elongation in Kocuria palustris PEL

Class: Protein biosynthesis. Proteins placed by automatic annotation (unreviewed entries).

Other members. Genes: efp (C884_00131, M2XFV0)
